Organism: Desulfovibrio intestinalis. Proteins placed by automatic annotation (unreviewed entries).

Other members. Genes: HNQ38_001165 (A0A7W8BZZ3)

Pathway: purine nucleoside salvage (purine metabolism) in Desulfovibrio intestinalis.
